Organism: Vagococcus penaei CD276T, genome GCF_001998885.1 (Bacilli); 13 of 23 orthologous groups of one pathway present.

- AroGA, 3-deoxy-D-arabino-heptulosonate 7-phosphate (DAHP) synthase (COG2876; EC 2.5.1.54): BW732_RS00180 (WP_077274892.1, 344 aa)
  D-erythrose 4-phosphate + phosphoenolpyruvate + H2O = 7-phospho-2-dehydro-3-deoxy-D-arabino-heptonate + phosphate
- AroG1, 3-deoxy-D-arabino-heptulosonate 7-phosphate (DAHP) synthase (COG0722; EC 2.5.1.54): BW732_RS11235 (WP_077276819.1, 342 aa)
  D-erythrose 4-phosphate + phosphoenolpyruvate + H2O = 7-phospho-2-dehydro-3-deoxy-D-arabino-heptonate + phosphate
- AroB, 3-dehydroquinate synthetase (COG0337; EC 4.2.3.4): BW732_RS00185 (WP_077274893.1, 354 aa)
  7-phospho-2-dehydro-3-deoxy-D-arabino-heptonate = 3-dehydroquinate + phosphate
- AroD, 3-dehydroquinate dehydratase (COG0710; EC 4.2.1.10): BW732_RS00830 (WP_077275011.1, 255 aa)
  3-dehydroquinate = 3-dehydroshikimate + H2O
- AroE, Shikimate 5-dehydrogenase (COG0169; EC 1.1.1.25): BW732_RS00175 (WP_161485483.1, 296 aa)
  shikimate + NADP(+) = 3-dehydroshikimate + NADPH + H(+)
- AroK, Shikimate kinase (COG0703; EC 2.7.1.71): BW732_RS00205 (WP_077274897.1, 170 aa)
  shikimate + ATP = 3-phosphoshikimate + ADP + H(+)
- AroA, 5-enolpyruvylshikimate-3-phosphate synthase (COG0128; EC 2.5.1.19): BW732_RS00200 (WP_077274896.1, 427 aa)
  3-phosphoshikimate + phosphoenolpyruvate = 5-O-(1-carboxyvinyl)-3-phosphoshikimate + phosphate
- AroC, Chorismate synthase (COG0082; EC 4.2.3.5): BW732_RS00190 (WP_077274894.1, 388 aa)
  5-O-(1-carboxyvinyl)-3-phosphoshikimate = chorismate + phosphate
- PheA, Chorismate mutase (COG1605; EC 5.4.99.5): BW732_RS06730 (WP_077276034.1, 90 aa)
  chorismate = prephenate
- PheA2, Prephenate dehydratase (COG0077; EC 4.2.1.51): BW732_RS00210 (WP_077274898.1, 283 aa)
  prephenate + H(+) = 3-phenylpyruvate + CO2 + H2O
- TyrA, Prephenate dehydrogenase (COG0287; EC 1.3.1.12): BW732_RS00195 (WP_077274895.1, 375 aa)
  prephenate + NAD(+) = 3-(4-hydroxyphenyl)pyruvate + CO2 + NADH
- TrpE, Anthranilate/para-aminobenzoate synthases component I (COG0147): BW732_RS02240 (WP_077275265.1, 578 aa)
- PabA, Anthranilate/para-aminobenzoate synthase component II (glutamine amidotransferase) (COG0512): BW732_RS02235 (WP_077275264.1, 190 aa)
Not found in this genome: AroG2 (COG3200), AroQ (COG0757), AroK2 (COG1685), AroH (COG4401), TrpD (COG0547), TrpF (COG0135), TrpC (COG0134), TrpA (COG0159), TrpB (COG0133), TrpB2 (COG1350)

Pathway or system: Aromatic amino acid biosynthesis.
